One subsystem of EMBL GEMs Flavobacterium branchiophilum FL 15, a genome-scale metabolic model of Flavobacterium branchiophilum FL 15: 7 reactions and 5 genes.
The model file names no subsystems; reactions are grouped by the subsystem or pathway that their identifiers have in BiGG, VMH, KEGG or MetaCyc, so a group may be only a fragment of its pathway.

reaction | equation | compartment | EC | gene rule | PMID
Imidazole glycerol 3 phosphate synthase | L-Glutamine + 5-[(5-phospho-1-deoxyribulos-1-ylamino)methylideneamino]-1-(5-phosphoribosyl)imidazole-4-carboxamide -> 5-Amino-1-(5-Phospho-D-ribosyl)imidazole-4-carboxamide + D-erythro-1-(Imidazol-4-yl)glycerol 3-phosphate + L-Glutamate + 2 H+ | cytosol | 2.4.2.-, 4.1.3.-, 4.3.2. | WP_014084175.1 | -
Histidinol phosphate transaminase | L-Glutamate + 3-(Imidazol-4-yl)-2-oxopropyl phosphate -> 2-Oxoglutarate + H+ + L-Histidinol phosphate | cytosol | 2.6.1.9 | WP_014083604.1 | -
Imidazolonepropionase | H2O + 4-Imidazolone-5-propanoate -> N-Formimidoyl-L-glutamate | cytosol | 3.5.2, 3.5.2.7 | WP_014083523.1 | -
Methylmalonate semialdehyde dehydrogenase  acylating | CoA + NAD+ + S Methylmalonate semialdehyde -> CO2 + NADH + Propanoyl-CoA | cytosol | - | - | -
Phosphoribosyl AMP cyclohydrolase | H+ + H2O + 1-(5-Phosphoribosyl)-AMP -> 1-(5-Phosphoribosyl)-5-[(5-phosphoribosylamino)methylideneamino]imidazole-4-carboxamide | cytosol | 3.5.4.19 | WP_014084174.1 | -
O succinylhomoserine lyase  methanethiol | O-Succinyl-L-homoserine + Methanethiol -> H+ + L-Methionine + Succinate | cytosol | 4.2.99.9 | - | -
Tryptophanase  L cysteine | L-Cysteine + H2O -> H+ + Hydrogen sulfide + Ammonium + Pyruvate | cytosol | 4.4.1.1, 4.4.1.28, 4.4.1.8 | WP_014082810.1 | -

Subsystem: Amino acids and related molecules